A KEGG organism pathway
Organism: Kordia antarctica (Prokaryotes > Bacteria > Bacteroidota > Kordia)
The steps and any description are KEGG's general ones. This genome's genes are matched to them by orthology.

[Reactions]
* UDP-glucose => UDP-glucuronate. UDP-glucose + H2O + 2 NAD+ <=> UDP-glucuronate + 2 NADH + 2 H+ (R00286, EC 1.1.1.22). Catalysed by UDPglucose 6-dehydrogenase: tuaD (IMCC3317_28250).
* D-Glucuronolactone <=> D-Glucarate. D-Glucuronolactone + NAD+ + 2 H2O <=> D-Glucarate + NADH + H+ (R02957, EC 1.2.1.3). Catalysed by aldehyde dehydrogenase (NAD+): alkH (IMCC3317_07170).
* 2,5-Dioxopentanoate <=> 2-Oxoglutarate. 2,5-Dioxopentanoate + NADP+ + H2O <=> 2-Oxoglutarate + NADPH + H+ (R00264, EC 1.2.1.26, 1.2.1.3). Catalysed by aldehyde dehydrogenase (NAD+): alkH; 2,5-dioxopentanoate dehydrogenase: IMCC3317_06510.
* D-Galactaro-1,4-lactone <=> 5-Dehydro-4-deoxy-D-glucarate (R10847, EC 5.5.1.27). Catalysed by D-galactarolactone cycloisomerase: gci (IMCC3317_46240).

Name of this pathway: Ascorbate and aldarate metabolism - Kordia antarctica
KEGG pathway kan00053
Class: Metabolism > Carbohydrate metabolism
